Regulon: Cagra.6160s0032 targets
Species: Capsella grandiflora
Database: PlantRegMap
Method: promoter scan with the factor's binding motif, no further support

Genes with the motif in their promoter (506):
Cagra.0001s0003 Cagra.0001s0024 Cagra.0007s0084 Cagra.0050s0053 Cagra.0050s0101 Cagra.0062s0012 Cagra.0068s0010 Cagra.0077s0023 Cagra.0084s0029 Cagra.0086s0037 Cagra.0086s0059 Cagra.0090s0007 Cagra.0096s0084 Cagra.0110s0006 Cagra.0133s0003 Cagra.0147s0037 Cagra.0202s0031 Cagra.0202s0060 Cagra.0205s0002 Cagra.0216s0028 Cagra.0228s0015 Cagra.0228s0031 Cagra.0239s0014 Cagra.0239s0040 Cagra.0248s0046
Cagra.0248s0101 Cagra.0255s0017 Cagra.0255s0021 Cagra.0259s0004 Cagra.0288s0003 Cagra.0288s0007 Cagra.0301s0012 Cagra.0301s0094 Cagra.0301s0117 Cagra.0316s0006 Cagra.0316s0013 Cagra.0316s0063 Cagra.0316s0072 Cagra.0327s0007 Cagra.0334s0016 Cagra.0338s0017 Cagra.0342s0045 Cagra.0351s0002 Cagra.0352s0029 Cagra.0352s0032 Cagra.0355s0003 Cagra.0380s0002 Cagra.0380s0009 Cagra.0380s0010 Cagra.0380s0090
Cagra.0389s0012 Cagra.0402s0033 Cagra.0402s0075 Cagra.0404s0009 Cagra.0418s0009 Cagra.0448s0027 Cagra.0456s0018 Cagra.0483s0001 Cagra.0483s0082 Cagra.0495s0018 Cagra.0495s0019 Cagra.0495s0051 Cagra.0495s0067 Cagra.0537s0018 Cagra.0542s0035 Cagra.0551s0004 Cagra.0551s0035 Cagra.0558s0005 Cagra.0562s0012 Cagra.0562s0052 Cagra.0567s0030 Cagra.0568s0028 Cagra.0568s0029 Cagra.0568s0083 Cagra.0568s0131
Cagra.0568s0237 Cagra.0569s0034 Cagra.0569s0035 Cagra.0570s0027 Cagra.0578s0056 Cagra.0596s0014 Cagra.0596s0017 Cagra.0596s0048 Cagra.0605s0002 Cagra.0612s0018 Cagra.0612s0025 Cagra.0612s0034 Cagra.0635s0037 Cagra.0664s0006 Cagra.0664s0040 Cagra.0684s0025 Cagra.0686s0009 Cagra.0690s0009 Cagra.0690s0047 Cagra.0698s0009 Cagra.0698s0019 Cagra.0698s0020 Cagra.0701s0007 Cagra.0701s0008 Cagra.0701s0020
Cagra.0706s0004 Cagra.0712s0039 Cagra.0716s0011 Cagra.0716s0015 Cagra.0716s0091 Cagra.0736s0018 Cagra.0736s0039 Cagra.0753s0043 Cagra.0764s0002 Cagra.0769s0001 Cagra.0796s0008 Cagra.0799s0079 Cagra.0799s0091 Cagra.0807s0028 Cagra.0808s0021 Cagra.0812s0025 Cagra.0824s0001 Cagra.0824s0002 Cagra.0824s0118 Cagra.0834s0004 Cagra.0834s0016 Cagra.0844s0048 Cagra.0844s0049 Cagra.0888s0004 Cagra.0891s0004
Cagra.0891s0012 Cagra.0891s0076 Cagra.0891s0083 Cagra.0894s0014 Cagra.0897s0028 Cagra.0897s0048 Cagra.0909s0007 Cagra.0917s0004 Cagra.0917s0059 Cagra.0925s0020 Cagra.0926s0044 Cagra.0932s0005 Cagra.0943s0007 Cagra.0946s0050 Cagra.0993s0016 Cagra.0993s0037 Cagra.0993s0050 Cagra.0993s0074 Cagra.0993s0087 Cagra.1013s0002 Cagra.10175s0005 Cagra.10198s0008 Cagra.1036s0006 Cagra.1036s0053 Cagra.1036s0058
Cagra.1036s0059 Cagra.10374s0004 Cagra.10421s0006 Cagra.10427s0028 Cagra.1043s0025 Cagra.1062s0009 Cagra.10644s0001 Cagra.10702s0003 Cagra.10726s0009 Cagra.1085s0023 Cagra.1085s0039 Cagra.1085s0086 Cagra.11026s0004 Cagra.11120s0001 Cagra.1131s0013 Cagra.1131s0025 Cagra.1138s0001 Cagra.1150s0007 Cagra.11801s0001 Cagra.11896s0002 Cagra.1189s0043 Cagra.1189s0065 Cagra.1194s0012 Cagra.1194s0034 Cagra.1194s0038
Cagra.1202s0002 Cagra.1209s0010 Cagra.1209s0011 Cagra.12189s0001 Cagra.1225s0028 Cagra.1225s0040 Cagra.1225s0048 Cagra.1225s0076 Cagra.1225s0077 Cagra.1226s0028 Cagra.1226s0083 Cagra.1232s0011 Cagra.1232s0022 Cagra.12393s0001 Cagra.1261s0014 Cagra.1268s0043 Cagra.1268s0045 Cagra.12804s0003 Cagra.13036s0001 Cagra.1305s0005 Cagra.1305s0006 Cagra.1305s0022 Cagra.1317s0064 Cagra.1329s0008 Cagra.1336s0016
Cagra.13424s0010 Cagra.1365s0027 Cagra.1365s0050 Cagra.1365s0118 Cagra.1372s0021 Cagra.1383s0072 Cagra.1390s0035 Cagra.1398s0004 Cagra.1398s0013 Cagra.1398s0014 Cagra.1398s0047 Cagra.14149s0003 Cagra.1415s0001 Cagra.14259s0001 Cagra.15036s0052 Cagra.15036s0057 Cagra.15036s0064 Cagra.1504s0019 Cagra.1504s0034 Cagra.1508s0132 Cagra.1508s0148 Cagra.15225s0003 Cagra.15322s0005 Cagra.1533s0003 Cagra.1582s0016
Cagra.1582s0017 Cagra.1587s0001 Cagra.1595s0011 Cagra.1619s0009 Cagra.1626s0022 Cagra.1626s0045 Cagra.1632s0025 Cagra.16340s0001 Cagra.1642s0022 Cagra.1642s0029 Cagra.1642s0056 Cagra.1642s0065 Cagra.1642s0103 Cagra.1645s0004 Cagra.1655s0012 Cagra.16630s0005 Cagra.16630s0006 Cagra.1670s0028 Cagra.1671s0054 Cagra.1671s0104 Cagra.1671s0124 Cagra.1671s0147 Cagra.1671s0162 Cagra.1671s0163 Cagra.1671s0180
Cagra.1671s0202 Cagra.1671s0204 Cagra.1671s0228 Cagra.1671s0275 Cagra.1671s0305 Cagra.1671s0312 Cagra.1671s0342 Cagra.1671s0406 Cagra.16771s0001 Cagra.1681s0055 Cagra.1695s0005 Cagra.1696s0041 Cagra.1704s0006 Cagra.1725s0023 Cagra.1725s0061 Cagra.1725s0119 Cagra.1725s0139 Cagra.17528s0001 Cagra.17697s0001 Cagra.1772s0017 Cagra.1772s0035 Cagra.17765s0001 Cagra.1777s0008 Cagra.1787s0005 Cagra.18069s0001
Cagra.18121s0016 Cagra.1822s0001 Cagra.1838s0003 Cagra.1838s0008 Cagra.18464s0001 Cagra.1889s0012 Cagra.19062s0001 Cagra.19062s0002 Cagra.1912s0001 Cagra.1945s0005 Cagra.1961s0079 Cagra.1968s0053 Cagra.1968s0062 Cagra.1968s0070 Cagra.2007s0019 Cagra.2007s0023 Cagra.20806s0001 Cagra.2080s0002 Cagra.2098s0042 Cagra.2104s0019 Cagra.2117s0038 Cagra.2117s0059 Cagra.21284s0001 Cagra.21433s0001 Cagra.2171s0011
Cagra.2174s0005 Cagra.2179s0020 Cagra.2179s0021 Cagra.2179s0051 Cagra.2197s0015 Cagra.22184s0001 Cagra.2235s0014 Cagra.2238s0013 Cagra.2238s0027 Cagra.2238s0062 Cagra.2238s0084 Cagra.2248s0006 Cagra.2248s0020 Cagra.2252s0005 Cagra.22783s0001 Cagra.22821s0001 Cagra.2315s0003 Cagra.2329s0001 Cagra.2342s0002 Cagra.23502s0002 Cagra.2350s0065 Cagra.2350s0086 Cagra.2350s0105 Cagra.23565s0012 Cagra.2374s0043
Cagra.2374s0048 Cagra.2374s0054 Cagra.2374s0055 Cagra.2374s0068 Cagra.2381s0020 Cagra.23841s0001 Cagra.23892s0002 Cagra.23907s0006 Cagra.2418s0022 Cagra.2420s0010 Cagra.2438s0019 Cagra.24523s0004 Cagra.2460s0022 Cagra.2471s0018 Cagra.2471s0019 Cagra.2471s0035 Cagra.2494s0016 Cagra.2495s0001 Cagra.24962s0001 Cagra.25265s0001 Cagra.2527s0008 Cagra.25689s0001 Cagra.2641s0005 Cagra.2641s0022 Cagra.2692s0003
Cagra.2692s0005 Cagra.27187s0001 Cagra.2776s0015 Cagra.28048s0001 Cagra.28063s0002 Cagra.2848s0010 Cagra.2848s0011 Cagra.2848s0065 Cagra.2848s0082 Cagra.2864s0003 Cagra.2925s0005 Cagra.2932s0001 Cagra.2954s0002 Cagra.29689s0001 Cagra.2991s0034 Cagra.2991s0058 Cagra.3005s0001 Cagra.30098s0001 Cagra.30336s0001 Cagra.30490s0001 Cagra.3166s0029 Cagra.3262s0025 Cagra.3325s0008 Cagra.3356s0005 Cagra.3356s0053
Cagra.3359s0010 Cagra.3359s0012 Cagra.3366s0016 Cagra.3366s0026 Cagra.3371s0001 Cagra.3373s0022 Cagra.3375s0003 Cagra.3467s0001 Cagra.3467s0046 Cagra.3501s0049 Cagra.3501s0112 Cagra.3517s0030 Cagra.3519s0018 Cagra.3527s0010 Cagra.3527s0061 Cagra.3528s0010 Cagra.3598s0012 Cagra.3598s0020 Cagra.3618s0001 Cagra.3631s0008 Cagra.3631s0009 Cagra.3637s0001 Cagra.3641s0010 Cagra.3782s0027 Cagra.3790s0005
Cagra.3793s0013 Cagra.3841s0003 Cagra.3930s0006 Cagra.3957s0012 Cagra.3981s0001 Cagra.4031s0016 Cagra.4031s0054 Cagra.4044s0001 Cagra.4082s0018 Cagra.4082s0023 Cagra.4082s0024 Cagra.4138s0036 Cagra.4222s0002 Cagra.4222s0005 Cagra.4237s0016 Cagra.4243s0021 Cagra.4268s0013 Cagra.4354s0008 Cagra.4395s0031 Cagra.4395s0072 Cagra.4395s0111 Cagra.4395s0135 Cagra.4395s0177 Cagra.4395s0178 Cagra.4395s0211
Cagra.4396s0021 Cagra.4396s0026 Cagra.4396s0055 Cagra.4396s0067 Cagra.4399s0016 Cagra.4456s0006 Cagra.4456s0008 Cagra.4456s0013 Cagra.4553s0005 Cagra.4553s0013 Cagra.4694s0001 Cagra.4734s0007 Cagra.4739s0003 Cagra.4739s0008 Cagra.4894s0028 Cagra.4909s0046 Cagra.4909s0051 Cagra.4909s0053 Cagra.5013s0007 Cagra.5180s0006 Cagra.5222s0003 Cagra.5253s0001 Cagra.5414s0017 Cagra.5414s0026 Cagra.5414s0045
Cagra.5414s0063 Cagra.5534s0001 Cagra.5641s0008 Cagra.5641s0009 Cagra.5647s0058 Cagra.5770s0003 Cagra.5804s0002 Cagra.5866s0001 Cagra.5905s0006 Cagra.5950s0006 Cagra.6008s0002 Cagra.6066s0004 Cagra.6122s0001 Cagra.6169s0002 Cagra.6170s0010 Cagra.6170s0011 Cagra.6170s0020 Cagra.6254s0044 Cagra.6254s0045 Cagra.6357s0003 Cagra.6372s0003 Cagra.6372s0008 Cagra.6372s0011 Cagra.6400s0001 Cagra.6400s0008
Cagra.6677s0009 Cagra.6692s0008 Cagra.6745s0012 Cagra.6757s0002 Cagra.6845s0001 Cagra.6845s0069 Cagra.6845s0071 Cagra.6943s0018 Cagra.7094s0013 Cagra.7100s0001 Cagra.7167s0004 Cagra.7254s0010 Cagra.7286s0009 Cagra.7654s0001 Cagra.7786s0002 Cagra.7796s0001 Cagra.7865s0003 Cagra.7888s0003 Cagra.7888s0009 Cagra.8040s0001 Cagra.8111s0002 Cagra.8287s0009 Cagra.8333s0002 Cagra.8372s0010 Cagra.8400s0002
Cagra.8436s0001 Cagra.8477s0008 Cagra.8942s0001 Cagra.9566s0005 Cagra.9730s0001 Cagra.9785s0006
